Pathway: Fanconi anemia pathway - Anguilla anguilla (European eel)
KEGG pathway aang03460
Organism: Anguilla anguilla (European eel) (Eukaryotes > Animals > Fishes > other Teleostei)
Derived from the reference map by orthology, which does not show that the pathway is active here.
Class: Genetic Information Processing > Replication and repair

## Interactions and regulation (reference wiring, genes placed by orthology)
  Key: -> activation, -| inhibition, => induced expression, =| repressed expression, --- binding, -+- dissociation, ..> indirect effect, -/- lost interaction, ... state change.
  The complex of atrip + atr phosphorylates fancm, fanca, fancg and fanci
  fancm --- cenps/cenpx
  usp1 -| fancl
  telo2 -> atr
  atr phosphorylates 118220721 [BRCA1]
  The complex of fancm + fancg + fancl + faap100 + fanca + ube2t + cenps/cenpx + fancc + 118223658 [HES1]/118225607 [HES1] + fance ubiquitinates fanci and fancd2
  fancd2 -> brca2; fan1
  brca2 -> rad51
  fan1 -> the complex of mlh1 + pms2
  the complex of blm + rmi1 + rmi2 + top3b/top3a --- fancm; rpa1/rpa2/rpa3
  brip1 --- the complex of palb2 + brca2
  brip1 -> the complex of mlh1 + pms2
  the complex of palb2 + brca2 -> rad51c

## Genes
  rev3l (118229775): DNA polymerase zeta [K02350; EC 2.7.7.7]
  top3b (118206580): DNA topoisomerase III [K03165; EC 5.6.2.1]
  top3a (118217171): DNA topoisomerase III [K03165; EC 5.6.2.1]
  polh (118217956): DNA polymerase eta [K03509; EC 2.7.7.7]
  polk (118206171): DNA polymerase kappa [K03511; EC 2.7.7.7]
  rev1 (118213575): DNA repair protein REV1 [K03515; EC 2.7.7.-]
  rad51 (118229183): DNA repair protein RAD51 homolog 1 [K04482]
  118223658: transcription factor HES-1-B-like [K06054]
  118225607: transcription factor HES-1-B-like [K06054]
  atr (118230329): serine/threonine-protein kinase ATR [K06640; EC 2.7.11.1]
  rpa1 (118236033): replication protein A 70 kDa DNA-binding subunit [K07466]
  mlh1 (118215309): DNA mismatch repair protein MLH1 [K08734]
  brca2 (118209152): breast cancer type 2 susceptibility protein [K08775]
  mus81 (118223524): crossover junction endonuclease MUS81 [K08991; EC 3.1.22.-]
  slx4 (118219850): structure-specific endonuclease subunit SLX4 isoform X1 [K10484]
  118220721: breast cancer type 1 susceptibility protein homolog isoform X1 [K10605; EC 2.3.2.27]
  fancl (118218505): E3 ubiquitin-protein ligase FANCL isoform X1 [K10606; EC 2.3.2.27]
  rpa2 (118208120): replication protein A 32 kDa subunit [K10739]
  rpa3 (118233640): replication protein A 14 kDa subunit [K10740]
  ercc4 (118220850): DNA excision repair protein ERCC-4 [K10848; EC 3.1.-.-]
  ercc1 (118214594): DNA excision repair protein ERCC-1 [K10849]
  pms2 (118221082): DNA mismatch repair protein PMS2 [K10858]
  rad51c (118236020): RAD51-like protein 2 [K10870]
  fanca (118215676): fanconi anemia group A protein [K10888]
  fancc (118237329): fanconi anemia group C protein [K10890]
  fancd2 (118211151): fanconi anemia group D2 protein [K10891]
  fance (118208307): fanconi anemia group E protein [K10892]
  fancg (118237546): fanconi anemia group G protein [K10894]
  fanci (118215407): fanconi anemia group I protein [K10895]
  fancm (118227432): fanconi anemia group M protein [K10896]
  palb2 (118221364): partner and localizer of BRCA2 [K10897]
  blm (118227605): bloom syndrome protein [K10901; EC 5.6.2.4]
  atrip (118211725): ATR interacting protein [K10905]
  rmi1 (118237113): RecQ-mediated genome instability protein 1 [K10990]
  faap100 (118218178): fanconi anemia core complex 100 kDa subunit [K10993]
  telo2 (118217134): telomere length regulation protein TEL2 homolog [K11137]
  cenps (118211038): centromere protein S [K11511]
  usp1 (118225616): ubiquitin carboxyl-terminal hydrolase 1 isoform X1 [K11832; EC 3.4.19.12]
  ube2t (118208670): ubiquitin-conjugating enzyme E2 T [K13960; EC 2.3.2.23]
  slx1b (118223574): structure-specific endonuclease subunit SLX1 [K15078; EC 3.6.1.-]
  cenpx (118219908): centromere protein X [K15360]
  brip1 (118208922): fanconi anemia group J protein [K15362; EC 5.6.2.3]
  fan1 (118215623): fanconi-associated nuclease 1 [K15363; EC 3.1.21.-, 3.1.4.1]
  rmi2 (118216572): RecQ-mediated genome instability protein 2 [K15365]
  poln (118232310): DNA polymerase nu [K16618; EC 2.7.7.7]
